D-alanine biosynthesis in Pontivivens marinum

Class: Amino-acid biosynthesis. Proteins placed by automatic annotation (unreviewed entries).

Sub-pathway: D-alanine from L-alanine
Step 1 of 1: alanine racemase (EC 5.1.1.1). Genes: SAMN06273572_104156 (A0A2C9CT70)
  L-alanine = D-alanine [RHEA:20249]
